A KEGG organism pathway
Organism: Acetobacter tropicalis (Prokaryotes > Bacteria > Alphaproteobacteria > Acetobacter)
Genes are placed on KEGG's reference pathway by orthology. The organism may not use every step.

Genes
- dnaQ (CIW82_10990): DNA polymerase III subunit epsilon [K02342; EC 2.7.7.7]
- CIW82_13585: 3'-5' exonuclease [K02342; EC 2.7.7.7]
- CIW82_08990: DNA polymerase III subunit alpha [K02337; EC 2.7.7.7]
- CIW82_04515: DNA polymerase III subunit gamma/tau [K02343; EC 2.7.7.7]
- CIW82_12605: DNA polymerase III subunit delta' [K02341; EC 2.7.7.7]
- CIW82_05055: DNA polymerase III subunit delta [K02340; EC 2.7.7.7]
- CIW82_10395: DNA polymerase III subunit chi [K02339; EC 2.7.7.7]
- CIW82_13050: DNA polymerase III subunit beta [K02338; EC 2.7.7.7]
- CIW82_06745: hypothetical protein [K02314; EC 5.6.2.3]
- CIW82_08235: helicase [K02314; EC 5.6.2.3]
- CIW82_08465: helicase [K02314; EC 5.6.2.3]
- CIW82_16850: replicative DNA helicase [K02314; EC 5.6.2.3]
- CIW82_11650: DNA primase [K02316; EC 2.7.7.101]
- CIW82_03480: single-stranded DNA-binding protein [K03111]
- CIW82_13535: single-stranded DNA-binding protein [K03111]
- CIW82_18325: single-stranded DNA-binding protein [K03111]
- CIW82_18485: single-stranded DNA-binding protein [K03111]
- CIW82_08810: ribonuclease HI [K03469; EC 3.1.26.4]
- CIW82_11535: ribonuclease HII [K03470; EC 3.1.26.4]
- CIW82_07955: DNA polymerase I [K02335; EC 2.7.7.7]
- CIW82_09240: NAD-dependent DNA ligase LigA [K01972; EC 6.5.1.2]

This pathway is DNA replication - Acetobacter tropicalis.
KEGG pathway ato03030
Class: Genetic Information Processing > Replication and repair
